5-methoxycarbonylmethyl-2-thiouridine-tRNA biosynthesis in Dendroctonus ponderosae

Class: tRNA modification. Proteins placed by automatic annotation (unreviewed entries).

Other members. Genes: J3JUI7, J3JV37, J3JWS7
